D-glycero-D-manno-heptose 7-phosphate biosynthesis in Prosthecobacter gellanilyticus

Class: Carbohydrate biosynthesis. Proteins placed by automatic annotation (unreviewed entries).

Sub-pathway: D-glycero-alpha-D-manno-heptose 7-phosphate and D-glycero-beta-D-manno-heptose 7-phosphate from sedoheptulose 7-phosphate
Step 1 of 1: D-sedoheptulose-7-phosphate isomerase (EC 5.3.1.28). Genes: gmhA (BGE01nite_38720, A0A512MDX0)
  2 D-sedoheptulose 7-phosphate = D-glycero-alpha-D-manno-heptose 7-phosphate + D-glycero-beta-D-manno-heptose 7-phosphate [RHEA:27489]
